MapMan bin: External stimuli response > pathogen > effector-triggered immunity (ETI) network > EDS1-PAD4/SAG101 signalling heterodimers > component PAD4
Species: Trochodendron aralioides
Database: MapMan bin assignment (PLAZA 5.0)
Identifier: 26.9.2.4.2
Parent bin: External stimuli response > pathogen > effector-triggered immunity (ETI) network > EDS1-PAD4/SAG101 signalling heterodimers

Genes assigned to this bin (1):
- TAR625G1159
